Organism: Streptomyces diacarni. Proteins placed by automatic annotation (unreviewed entries).

Sub-pathway: 5-aminolevulinate from L-glutamyl-tRNA(Glu)
Step 1 of 2: glutamyl-tRNA reductase (EC 1.2.1.70). Genes: hemA (DTL70_21770, A0A367EU07)
  (S)-4-amino-5-oxopentanoate + tRNA(Glu) + NADP(+) = L-glutamyl-tRNA(Glu) + NADPH + H(+) [RHEA:12344]
Step 2 of 2: glutamate-1-semialdehyde 2,1-aminomutase (EC 5.4.3.8). Genes: hemL (DTL70_21680, A0A367EU77)
  (S)-4-amino-5-oxopentanoate = 5-aminolevulinate [RHEA:14265]

Sub-pathway: 5-aminolevulinate from glycine
Step 1 of 1: 5-aminolevulinate synthase (EC 2.3.1.37). Genes: hemA (DTL70_01390, A0A367FGQ6)
  succinyl-CoA + glycine + H(+) = 5-aminolevulinate + CO2 + CoA [RHEA:12921]

Sub-pathway: coproporphyrinogen-III from 5-aminolevulinate
Step 1 of 4: porphobilinogen synthase (EC 4.2.1.24). Genes: DTL70_21755 (A0A367ETH3)
  2 5-aminolevulinate = porphobilinogen + 2 H2O + H(+) [RHEA:24064]
Step 4 of 4: uroporphyrinogen decarboxylase (EC 4.1.1.37). Genes: hemE (DTL70_09410, A0A367F778)
  uroporphyrinogen III + 4 H(+) = coproporphyrinogen III + 4 CO2 [RHEA:19865]

Pathway: protoporphyrin-IX biosynthesis (porphyrin-containing compound metabolism) in Streptomyces diacarni.
